Coenzyme A biosynthesis in Acinetobacter parvus DSM 16617 = CIP 108168

Class: Cofactor biosynthesis. Proteins placed by automatic annotation (unreviewed entries).

Sub-pathway: CoA from (R)-pantothenate
Step 1 of 5: pantothenate kinase (EC 2.7.1.33). Genes: coaX (F988_02146, N8QAE6)
  (R)-pantothenate + ATP = (R)-4'-phosphopantothenate + ADP + H(+) [RHEA:16373]
Step 3 of 5: phosphopantothenoylcysteine decarboxylase (EC 4.1.1.36); phosphopantothenate--cysteine ligase (CTP) (EC 6.3.2.5). Genes: coaBC (F988_01282, N8RSY6)
  N-[(R)-4-phosphopantothenoyl]-L-cysteine + H(+) = (R)-4'-phosphopantetheine + CO2 [RHEA:16793]
  (R)-4'-phosphopantothenate + L-cysteine + CTP = N-[(R)-4-phosphopantothenoyl]-L-cysteine + CMP + diphosphate + H(+) [RHEA:19397]
Step 4 of 5: pantetheine-phosphate adenylyltransferase (EC 2.7.7.3). Genes: coaD (F988_02075, N8QAT9)
  (R)-4'-phosphopantetheine + ATP + H(+) = 3'-dephospho-CoA + diphosphate [RHEA:19801]
Step 5 of 5: dephospho-CoA kinase (EC 2.7.1.24). Genes: coaE (F988_00295, N8RTQ7)
  3'-dephospho-CoA + ATP = ADP + CoA + H(+) [RHEA:18245]
